Organism: Mus musculus (translated from human by orthology)
Evidence: text mining, prediction, high-throughput screens or automatic expansion of pathway diagrams; not curated as such by hand

Text-mined or predicted regulation:
- Hif1a (Hypoxia-inducible factor 1-alpha) induces transcription of [this gene product] [GEREDB; PMID 11956326]
- Tal1 (T-cell acute lymphocytic leukemia protein 1 homolog) regulates transcription of [this gene product] [PAZAR, DoRothEA confidence D; PMID 21795385]
- Tp53 (Cellular tumor antigen p53) regulates transcription of [this gene product] [PAZAR, DoRothEA confidence D; PMID 21394211]
- Znf263 (Zinc finger protein 263) regulates transcription of [this gene product] [ENCODE-proximal, PAZAR, DoRothEA confidence D; PMID 19887448]
- Transcription factors without a cited paper, each regulates transcription of [this gene product]: Cebpa, Ctcf, E2f4, Egr1, Ets1, Fos, Foxa1, Gata2, Gata3, Hnf4a, Mitf, Prdm14, Sox2, Spi1, Tfap2c, Vdr [PAZAR, DoRothEA confidence D]; Stat1 [ARACNe-GTEx, PAZAR, DoRothEA confidence D]

Target: Hs2st1
Identifier: Q8R3H7
Protein name: Heparan sulfate 2-O-sulfotransferase 1